Protein homeostasis > protein quality control > Hsp90 chaperone system
Trochodendron aralioides, MapMan bin assignment (PLAZA 5.0)

Identifier: 19.1.6
Parent bin: Protein homeostasis > protein quality control
Child terms with annotated genes: Protein homeostasis > protein quality control > Hsp90 chaperone system > chaperone (Hsp90) (12); Protein homeostasis > protein quality control > Hsp90 chaperone system > Hsp90-co-chaperone (P23) (8); Protein homeostasis > protein quality control > Hsp90 chaperone system > Hsp90-co-chaperone (SGT1) (3)

Protein homeostasis > protein quality control > Hsp90 chaperone system > chaperone (Hsp90) (12):
- TAR381G1457
- TAR626G0472
- TAR627G0465
- TAR628G0053
- TAR629G0848
- TAR626G0035
- TAR622G0106
- TAR374G1008
- TAR624G0599
- TAR629G0155
- TAR374G0311
- TAR536G0015

Protein homeostasis > protein quality control > Hsp90 chaperone system > Hsp90-co-chaperone (P23) (8):
- TAR455G0004
- TAR362G0807
- TAR633G1365
- TAR625G1435
- TAR623G1119
- TAR623G0726
- TAR381G0647
- TAR255G0001

Protein homeostasis > protein quality control > Hsp90 chaperone system > Hsp90-co-chaperone (SGT1) (3):
TAR375G0777, TAR636G2302, TAR629G0046
